L-histidine biosynthesis in Fusarium denticulatum

Class: Amino-acid biosynthesis. Proteins placed by automatic annotation (unreviewed entries).

Sub-pathway: L-histidine from 5-phospho-alpha-D-ribose 1-diphosphate
Step 1 of 9: ATP phosphoribosyltransferase (EC 2.4.2.17). Genes: FDENT_9816 (A0A8H5TTK0)
  1-(5-phospho-beta-D-ribosyl)-ATP + diphosphate = 5-phospho-alpha-D-ribose 1-diphosphate + ATP [RHEA:18473]
Step 3 of 9: phosphoribosyl-AMP cyclohydrolase (EC 3.5.4.19); phosphoribosyl-ATP diphosphatase (EC 3.6.1.31); histidinol dehydrogenase (EC 1.1.1.23). Genes: FDENT_4333 (A0A8H5XBW8)
  1-(5-phospho-beta-D-ribosyl)-5'-AMP + H2O = 1-(5-phospho-beta-D-ribosyl)-5-[(5-phospho-beta-D-ribosylamino)methylideneamino]imidazole-4-carboxamide [RHEA:20049]
  1-(5-phospho-beta-D-ribosyl)-ATP + H2O = 1-(5-phospho-beta-D-ribosyl)-5'-AMP + diphosphate + H(+) [RHEA:22828]
  L-histidinol + 2 NAD(+) + H2O = L-histidine + 2 NADH + 3 H(+) [RHEA:20641]
Step 4 of 9: 1-(5-phosphoribosyl)-5-[(5-phosphoribosylamino)methylideneamino]imidazole-4-carboxamide isomerase (EC 5.3.1.16). Genes: FDENT_9919 (A0A8H5WXN7)
  1-(5-phospho-beta-D-ribosyl)-5-[(5-phospho-beta-D-ribosylamino)methylideneamino]imidazole-4-carboxamide = 5-[(5-phospho-1-deoxy-D-ribulos-1-ylimino)methylamino]-1-(5-phospho-beta-D-ribosyl)imidazole-4-carboxamide [RHEA:15469]
Step 5 of 9: imidazole glycerol-phosphate synthase (EC 4.3.2.10); glutaminase (EC 3.5.1.2). Genes: FDENT_5968 (A0A8H5UCD1)
  5-[(5-phospho-1-deoxy-D-ribulos-1-ylimino)methylamino]-1-(5-phospho-beta-D-ribosyl)imidazole-4-carboxamide + L-glutamine = D-erythro-1-(imidazol-4-yl)glycerol 3-phosphate + 5-amino-1-(5-phospho-beta-D-ribosyl)imidazole-4-carboxamide + L-glutamate + H(+) [RHEA:24793]
  L-glutamine + H2O = L-glutamate + NH4(+) [RHEA:15889]
Step 6 of 9: imidazoleglycerol-phosphate dehydratase (EC 4.2.1.19). Genes: FDENT_4437 (A0A8H5X6Q7)
  D-erythro-1-(imidazol-4-yl)glycerol 3-phosphate = 3-(imidazol-4-yl)-2-oxopropyl phosphate + H2O [RHEA:11040]
Step 8 of 9: histidinol-phosphatase (EC 3.1.3.15). Genes: FDENT_11760 (A0A8H5WSP5)
  L-histidinol phosphate + H2O = L-histidinol + phosphate [RHEA:14465]

Not placed at a step:
Other members. Genes: FDENT_12019 (A0A8H5WLW0)
